Solute transport > carrier-mediated transport > MOP superfamily > MATE family
Lonicera japonica, MapMan bin assignment (PLAZA 5.0)

Identifier: 24.2.4.1
Parent bin: Solute transport > carrier-mediated transport > MOP superfamily
Child terms with annotated genes: Solute transport > carrier-mediated transport > MOP superfamily > MATE family > metabolite transporter (DTX) (58); Solute transport > carrier-mediated transport > MOP superfamily > MATE family > metabolite transporter (EDS5) (2); Solute transport > carrier-mediated transport > MOP superfamily > MATE family > metal-citrate complex transporter (FRD) (9)

Solute transport > carrier-mediated transport > MOP superfamily > MATE family > metabolite transporter (DTX) (58):
- Lj4A94T40
- Lj1A585T43
- Lj7P666T20
- Lj6A811T75
- Lj1A762G43
- Lj7A509T112
- Lj3A1057T78
- Lj5A154G66
- Lj1A763T29
- Lj1A1229T46
- Lj8A125G67
- Lj3A1058T55
- Lj4A277T42
- Lj8C29G3
- Lj6A750G89
- Lj7C470G6
- Lj8A155G89
- Lj1C1077T2
- Lj4C729G11
- Lj4C729G12
- Lj4A46G94
- Lj2P195T31
- Lj3A877T93
- Lj4A181T32
- Lj2C205T3
- Lj1C764G6
- Lj4C93T2
- Lj1A1229T47
- Lj4A182T71
- Lj1A1077T37
- Lj7A303T17
- Lj2A1040G24
- Lj4A730G32
- Lj2C60T6
- Lj4A93T47
- Lj4P277T19
- Lj1P992T20
- Lj6P679T12
- Lj6C811T9
- Lj8C55G19
- Lj5A129G67
- Lj4C81T5
- Lj2C205T4
- Lj4A277T43
- Lj8A19T31
- Lj1A762T41
- Lj5A201T33
- Lj4C181G9
- Lj6A750G85
- Lj4C729T11
- Lj2A438T58
- Lj2C438T11
- Lj7A68T87
- Lj9C672T15
- Lj4A182T70
- Lj1A1003T24
- Lj3P941T78
- Lj8A19G30

Solute transport > carrier-mediated transport > MOP superfamily > MATE family > metabolite transporter (EDS5) (2):
- Lj5C190T9
- Lj5A190G58

Solute transport > carrier-mediated transport > MOP superfamily > MATE family > metal-citrate complex transporter (FRD) (9):
Lj1C331T2, Lj5A173G70, Lj2A491G63, Lj9C632G1, Lj2A67G37, Lj2C491G5, Lj2A67T37, Lj7C570T10, Lj2C380G9
